A KEGG organism pathway
Organism: Arenibacter antarcticus (Prokaryotes > Bacteria > Bacteroidota > Arenibacter)
Projected from a reference pathway through KEGG orthologs, so not all of it need apply to this organism.
Only part of this genome's gene assignments is listed here.

## Interactions and regulation (reference wiring, genes placed by orthology)
  Fe3+ is linked to the complex of KCTC52924_00562 [afuB] + futA1 (relation type not given).
  Molybdate is linked to the complex of modF + modA (relation type not given).
  Lipoprotein is linked to lolE_1/lolE_2/lolE_3 (relation type not given).
  Lipopolysaccharide is linked to the complex of lptB + lptG (relation type not given).
  Phospholipid is linked to the complex of mkl_1/mkl_2 + mlaE_1/mlaE_2 (relation type not given).
  Zinc cation/Manganese/Fe2+ is linked to the complex of mntC + mntA (relation type not given).

## Genes
  KCTC52924_00562: hypothetical protein [K02011]
  futA1 (KCTC52924_00563): iron(III) transport system substrate-binding protein [K02012]
  modA (KCTC52924_00471): molybdate transport system substrate-binding protein [K02020]
  mkl_1 (KCTC52924_01411): phospholipid/cholesterol/gamma-HCH transport system ATP-binding protein [K02065]
  mkl_2 (KCTC52924_02040): phospholipid/cholesterol/gamma-HCH transport system ATP-binding protein [K02065]
  mlaE_1 (KCTC52924_01410): phospholipid/cholesterol/gamma-HCH transport system permease protein [K02066]
  mlaE_2 (KCTC52924_02041): phospholipid/cholesterol/gamma-HCH transport system permease protein [K02066]
  modF (KCTC52924_00360): molybdate transport system ATP-binding protein [K05776]
  lptB (KCTC52924_02503): lipopolysaccharide export system ATP-binding protein [K06861; EC 7.5.2.5]
  lolE_1 (KCTC52924_01363): lipoprotein-releasing system permease protein [K09808]
  lolE_2 (KCTC52924_02147): lipoprotein-releasing system permease protein [K09808]
  lolE_3 (KCTC52924_03655): lipoprotein-releasing system permease protein [K09808]
  ftsX (KCTC52924_01676): cell division transport system permease protein [K09811]
  btuD_1 (KCTC52924_00391): cell division transport system ATP-binding protein [K09812]
  mntA (KCTC52924_01144): manganese/zinc/iron transport system substrate-binding protein [K11707]
  mntC (KCTC52924_01142): manganese/zinc/iron transport system permease protein [K11708]
  lptG (KCTC52924_00307): lipopolysaccharide export system permease protein [K11720]
  yheI (KCTC52924_02431): ATP-binding cassette, subfamily B, multidrug efflux pump [K18889]

The pathway described above: ABC transporters - Arenibacter antarcticus
KEGG pathway aanr02010
Class: Environmental Information Processing > Membrane transport

The ATP-binding cassette (ABC) transporters form one of the largest known protein families, and are widespread in bacteria, archaea, and eukaryotes. They couple ATP hydrolysis to active transport of a wide variety of substrates such as ions, sugars, lipids, sterols, peptides, proteins, and drugs. The structure of a prokaryotic ABC transporter usually consists of three components; typically two integral membrane proteins each having six transmembrane segments, two peripheral proteins that bind and hydrolyze ATP, and a periplasmic (or lipoprotein) substrate-binding protein. Many of the genes for the three components form operons as in fact observed in many bacterial and archaeal genomes. On the other hand, in a typical eukaryotic ABC transporter, the membrane spanning protein and the ATP-binding protein are fused, forming a multi-domain protein with the membrane-spanning domain (MSD) and the nucleotide-binding domain (NBD).
